EMBL GEMs Mesorhizobium alhagi CCNWXJ12 2: Amino acids and related molecules
Organism: Mesorhizobium alhagi CCNWXJ12 2
12 reactions and 8 genes.
The model file names no subsystems; reactions are grouped by the subsystem or pathway that their identifiers have in BiGG, VMH, KEGG or MetaCyc, so a group may be only a fragment of its pathway.

1. Arginase (ARGN_1), EC 3.5.3.1
   L-Arginine + H2O -> Urea + L Ornithine  (cytosol)
   Genes: WP_008835149.1

2. Ornithine carbamoyltransferase (OCBT_1), EC 2.1.3.3
   Carbamoyl phosphate + L Ornithine <-> L-Citrulline + H+ + Phosphate  (cytosol)
   Genes: WP_008835764.1

3. Dihydroxy acid dehydratase  2 3 dihydroxy 3 methylpentanoate (DHAD3)
   (R)-2,3-Dihydroxy-3-methylpentanoate -> H2O + R 2 Oxo 3 methylpentanoate  (cytosol)
   Genes: WP_008837275.1

4. Isoleucine dehydrogenase (ILEDHr), EC 1.4.1.20, 1.4.1.9
   H2O + L-Isoleucine + NAD+ <-> H+ + NADH + Ammonium + R 2 Oxo 3 methylpentanoate  (cytosol)

5. Gamma glutamyltransferase (GGTAe2), EC 3.4.19, 3.4.19.13
   Reduced glutathione + H2O <-> Cys-Gly + L-Glutamate  (extracellular space)
   Genes: WP_008837300.1

6. Histidinol phosphate transaminase (HSTPTr), EC 2.6.1.9
   L-Glutamate + 3-(Imidazol-4-yl)-2-oxopropyl phosphate -> 2-Oxoglutarate + H+ + L-Histidinol phosphate  (cytosol)
   Genes: WP_008835044.1

7. 5 deoxyribos 5 ylhomocysteinase (RHCYS), EC 4.4.1.21
   H2O + S-Ribosyl-L-homocysteine -> L-Homocysteine + D-Ribose  (cytosol)

8. Tryptophanase  L cysteine (TRPAS1), EC 4.4.1.1, 4.4.1.28, 4.4.1.8
   L-Cysteine + H2O -> H+ + Hydrogen sulfide + Ammonium + Pyruvate  (cytosol)
   Genes: WP_008837100.1

9. L methionine R oxide reductase  trdrd (METSR_R1)
   Reduced thioredoxin + L methionine R oxide -> H2O + L-Methionine + Oxidized thioredoxin  (cytosol)
   Genes: WP_008840482.1

10. L methionine R oxide  H2O2 (METSR_R2)
   Hydrogen peroxide + L-Methionine -> H2O + L methionine R oxide  (cytosol)
   Genes: WP_008840482.1

11. L methionine S oxide reductase  H2O2 (METSR_S2)
   Hydrogen peroxide + L-Methionine -> H2O + L Methionine S oxide  (cytosol)
   Genes: WP_008834568.1

12. L methionine S oxide reductase  trdrd (METSR_S1), EC 1.8.4.13, 1.8.4.14
   Reduced thioredoxin + L Methionine S oxide -> H2O + L-Methionine + Oxidized thioredoxin  (cytosol)
   Genes: WP_008834568.1